Mitochondrial fatty acid beta-oxidation in Ursus maritimus

Class: Lipid metabolism. Proteins placed by automatic annotation (unreviewed entries).

Member: medium-chain acyl-CoA dehydrogenase (EC 1.3.8.7). Genes: ACADM (A0A384C236)
  hexanoyl-CoA + oxidized [electron-transfer flavoprotein] + H(+) = (2E)-hexenoyl-CoA + reduced [electron-transfer flavoprotein] [RHEA:43464]
  oxidized [electron-transfer flavoprotein] + hexadecanoyl-CoA + H(+) = (2E)-hexadecenoyl-CoA + reduced [electron-transfer flavoprotein] [RHEA:43448]
  tetradecanoyl-CoA + oxidized [electron-transfer flavoprotein] + H(+) = (2E)-tetradecenoyl-CoA + reduced [electron-transfer flavoprotein] [RHEA:47316]
  dodecanoyl-CoA + oxidized [electron-transfer flavoprotein] + H(+) = (2E)-dodecenoyl-CoA + reduced [electron-transfer flavoprotein] [RHEA:47296]
  a medium-chain 2,3-saturated fatty acyl-CoA + oxidized [electron-transfer flavoprotein] + H(+) = a medium-chain (2E)-enoyl-CoA + reduced [electron-transfer flavoprotein] [RHEA:14477]
  pentanoyl-CoA + oxidized [electron-transfer flavoprotein] + H(+) = (2E)-pentenoyl-CoA + reduced [electron-transfer flavoprotein] [RHEA:43456]
  decanoyl-CoA + oxidized [electron-transfer flavoprotein] + H(+) = (2E)-decenoyl-CoA + reduced [electron-transfer flavoprotein] [RHEA:48176]
  octanoyl-CoA + oxidized [electron-transfer flavoprotein] + H(+) = (2E)-octenoyl-CoA + reduced [electron-transfer flavoprotein] [RHEA:48180]
Member: long-chain-acyl-CoA dehydrogenase (EC 1.3.8.8). Genes: ACADL (A0A8M1GQT4)
  hexanoyl-CoA + oxidized [electron-transfer flavoprotein] + H(+) = (2E)-hexenoyl-CoA + reduced [electron-transfer flavoprotein] [RHEA:43464]
  oxidized [electron-transfer flavoprotein] + hexadecanoyl-CoA + H(+) = (2E)-hexadecenoyl-CoA + reduced [electron-transfer flavoprotein] [RHEA:43448]
  tetradecanoyl-CoA + oxidized [electron-transfer flavoprotein] + H(+) = (2E)-tetradecenoyl-CoA + reduced [electron-transfer flavoprotein] [RHEA:47316]
  dodecanoyl-CoA + oxidized [electron-transfer flavoprotein] + H(+) = (2E)-dodecenoyl-CoA + reduced [electron-transfer flavoprotein] [RHEA:47296]
  decanoyl-CoA + oxidized [electron-transfer flavoprotein] + H(+) = (2E)-decenoyl-CoA + reduced [electron-transfer flavoprotein] [RHEA:48176]
  octanoyl-CoA + oxidized [electron-transfer flavoprotein] + H(+) = (2E)-octenoyl-CoA + reduced [electron-transfer flavoprotein] [RHEA:48180]
  oxidized [electron-transfer flavoprotein] + (9Z)-octadecenoyl-CoA + H(+) = (2E,9Z)-octadecadienoyl-CoA + reduced [electron-transfer flavoprotein] [RHEA:47300]
  a long-chain 2,3-saturated fatty acyl-CoA + oxidized [electron-transfer flavoprotein] + H(+) = a long-chain (2E)-enoyl-CoA + reduced [electron-transfer flavoprotein] [RHEA:17721]
  eicosanoyl-CoA + oxidized [electron-transfer flavoprotein] + H(+) = (2E)-eicosenoyl-CoA + reduced [electron-transfer flavoprotein] [RHEA:47236]
  octadecanoyl-CoA + oxidized [electron-transfer flavoprotein] + H(+) = (2E)-octadecenoyl-CoA + reduced [electron-transfer flavoprotein] [RHEA:47240]
  (5Z)-tetradecenoyl-CoA + oxidized [electron-transfer flavoprotein] + H(+) = (2E,5Z)-tetradecadienoyl-CoA + reduced [electron-transfer flavoprotein] [RHEA:47448]
  docosanoyl-CoA + oxidized [electron-transfer flavoprotein] + H(+) = (2E)-docosenoyl-CoA + reduced [electron-transfer flavoprotein] [RHEA:47228]
  tetracosanoyl-CoA + oxidized [electron-transfer flavoprotein] + H(+) = (2E)-tetracosenoyl-CoA + reduced [electron-transfer flavoprotein] [RHEA:47232]
Member: long-chain-acyl-CoA dehydrogenase (EC 1.3.8.8). Genes: ACADL (A0A8M1GPY2)
  hexanoyl-CoA + oxidized [electron-transfer flavoprotein] + H(+) = (2E)-hexenoyl-CoA + reduced [electron-transfer flavoprotein] [RHEA:43464]
  tetradecanoyl-CoA + oxidized [electron-transfer flavoprotein] + H(+) = (2E)-tetradecenoyl-CoA + reduced [electron-transfer flavoprotein] [RHEA:47316]
  oxidized [electron-transfer flavoprotein] + hexadecanoyl-CoA + H(+) = (2E)-hexadecenoyl-CoA + reduced [electron-transfer flavoprotein] [RHEA:43448]
  dodecanoyl-CoA + oxidized [electron-transfer flavoprotein] + H(+) = (2E)-dodecenoyl-CoA + reduced [electron-transfer flavoprotein] [RHEA:47296]
  decanoyl-CoA + oxidized [electron-transfer flavoprotein] + H(+) = (2E)-decenoyl-CoA + reduced [electron-transfer flavoprotein] [RHEA:48176]
  octanoyl-CoA + oxidized [electron-transfer flavoprotein] + H(+) = (2E)-octenoyl-CoA + reduced [electron-transfer flavoprotein] [RHEA:48180]
  eicosanoyl-CoA + oxidized [electron-transfer flavoprotein] + H(+) = (2E)-eicosenoyl-CoA + reduced [electron-transfer flavoprotein] [RHEA:47236]
  oxidized [electron-transfer flavoprotein] + (9Z)-octadecenoyl-CoA + H(+) = (2E,9Z)-octadecadienoyl-CoA + reduced [electron-transfer flavoprotein] [RHEA:47300]
  a long-chain 2,3-saturated fatty acyl-CoA + oxidized [electron-transfer flavoprotein] + H(+) = a long-chain (2E)-enoyl-CoA + reduced [electron-transfer flavoprotein] [RHEA:17721]
  octadecanoyl-CoA + oxidized [electron-transfer flavoprotein] + H(+) = (2E)-octadecenoyl-CoA + reduced [electron-transfer flavoprotein] [RHEA:47240]
  docosanoyl-CoA + oxidized [electron-transfer flavoprotein] + H(+) = (2E)-docosenoyl-CoA + reduced [electron-transfer flavoprotein] [RHEA:47228]
  (5Z)-tetradecenoyl-CoA + oxidized [electron-transfer flavoprotein] + H(+) = (2E,5Z)-tetradecadienoyl-CoA + reduced [electron-transfer flavoprotein] [RHEA:47448]
  tetracosanoyl-CoA + oxidized [electron-transfer flavoprotein] + H(+) = (2E)-tetracosenoyl-CoA + reduced [electron-transfer flavoprotein] [RHEA:47232]
